Phospholipid biosynthesis in Rivularia PCC 7116

Genome GCF_000316665.1 (Cyanobacteriota); 6 of 8 orthologous groups present.

- PlsC, 1-acyl-sn-glycerol-3-phosphate acyltransferase (COG0204; EC 2.3.1.51): RIV7116_RS00505 (WP_015116291.1, 212 aa), RIV7116_RS07115 (WP_015117608.1, 255 aa), RIV7116_RS19530 (WP_085977703.1, 283 aa), RIV7116_RS26425 (WP_015121389.1, 339 aa), RIV7116_RS31315 (WP_015122355.1, 462 aa)
- CdsA, CDP-diglyceride synthetase (COG0575; EC 2.7.7.41): RIV7116_RS03885 (WP_015116962.1, 294 aa)
- Cls, Phosphatidylserine/phosphatidylglycerophosphate/cardiolipin synthase (COG1502; EC 2.7.8.8): RIV7116_RS10745 (WP_015118324.1, 264 aa), RIV7116_RS18835 (WP_015119900.1, 431 aa), RIV7116_RS33105 (WP_044292628.1, 533 aa)
- Psd, Phosphatidylserine decarboxylase (COG0688; EC 4.1.1.65): RIV7116_RS07895 (WP_015117764.1, 291 aa)
- PgsA, Phosphatidylglycerophosphate synthase (COG0558; EC 2.7.8.5): RIV7116_RS05415 (WP_015117267.1, 177 aa)
- PgpB, Membrane-associated phospholipid phosphatase (COG0671; EC 3.1.3.27): RIV7116_RS26035 (WP_015121316.1, 240 aa)
Not found in this genome: PlsB (COG2937), PgpA (COG1267)
